Gluconeogenesis in Bhargavaea ginsengi

Class: Carbohydrate biosynthesis. Proteins placed by automatic annotation (unreviewed entries).

Member: triose-phosphate isomerase (EC 5.3.1.1). Genes: tpiA (SAMN04488127_2933, A0A1H7BYL8)
  D-glyceraldehyde 3-phosphate = dihydroxyacetone phosphate [RHEA:18585]
Member: phosphoenolpyruvate carboxykinase (ATP) (EC 4.1.1.49). Genes: pckA (SAMN04488127_1689, A0A1H6Y276)
  oxaloacetate + ATP = phosphoenolpyruvate + ADP + CO2 [RHEA:18617]
Member: L-serine ammonia-lyase (EC 4.3.1.17). Genes: SAMN04488127_0235 (A0A1H6SX95)
  L-serine = pyruvate + NH4(+) [RHEA:19169]
